Aminoacyl-tRNA biosynthesis in Candidatus Gastranaerophilales bacterium MH 37 & HUM 20 / Melainabacteria sp. 35 41 (metagenomic species pangenome msp_0782)
Subsystem of Gut microbiome atlas model msp_0782, a genome-scale metabolic model of Candidatus Gastranaerophilales bacterium MH 37 & HUM 20 / Melainabacteria sp. 35 41 (metagenomic species pangenome msp_0782). It holds 16 reactions.
The model file names no subsystems; reactions are grouped by the subsystem or pathway that their identifiers have in BiGG, VMH, KEGG or MetaCyc, so a group may be only a fragment of its pathway.

reaction | equation | compartment | EC | gene rule | PMID
rxn06280: L-Tyrosine:tRNA(Tyr) ligase (AMP-forming) | ATP + H+ + L-Tyrosine + tRNA(Tyr) => PPi + AMP + L-Tyrosyl-tRNA(Tyr) | cytosol | 6.1.1.1 | - | -
rxn06300: L-Alanine:tRNA(Ala) ligase (AMP-forming) | ATP + L-Alanine + H+ + tRNA(Ala) => PPi + AMP + L-Alanyl-tRNA | cytosol | 6.1.1.7 | - | -
rxn06432: L-Arginine:tRNA(Arg) ligase (AMP-forming) | ATP + L-Arginine + H+ + tRNA(Arg) => PPi + AMP + L-Arginyl-tRNA | cytosol | 6.1.1.19 | - | -
rxn06435: L-Cysteine:tRNA(Cys) ligase (AMP-forming) | ATP + H+ + L-Cysteine + tRNA(Cys) => PPi + AMP + L-Cysteinyl-tRNA(Cys) | cytosol | 6.1.1.16 | - | -
rxn06438: Glycine:tRNA(Gly) ligase (AMP-forming) | ATP + Glycine + H+ + tRNA(Gly) => PPi + AMP + Glycyl-tRNA(Gly) | cytosol | 6.1.1.14 | - | -
rxn06439: L-Histidine:tRNA(His) ligase (AMP-forming) | ATP + H+ + L-Histidine + tRNA(His) => PPi + AMP + L-Histidyl-tRNA(His) | cytosol | 6.1.1.21 | - | -
rxn06440: L-Isoleucine:tRNA(Ile) ligase (AMP-forming) | ATP + H+ + L-Isoleucine + tRNA(Ile) => PPi + AMP + L-Isoleucyl-tRNA(Ile) | cytosol | 6.1.1.5 | - | -
rxn06441: L-Leucine:tRNA(Leu) ligase (AMP-forming) | ATP + H+ + L-Leucine + tRNA(Leu) => PPi + AMP + L-Leucyl-tRNA | cytosol | 6.1.1.4 | - | -
rxn06443: L-Methionine:tRNAMet ligase (AMP-forming) | ATP + L-Methionine + H+ + tRNA(Met) => PPi + AMP + L-Methionyl-tRNA | cytosol | 6.1.1.10 | - | -
rxn06444: L-Phenylalanine:tRNA(Ala) ligase (AMP-forming) | ATP + L-Phenylalanine + H+ + tRNA(Phe) => PPi + AMP + L-Phenylalanyl-tRNA(Phe) | cytosol | 6.1.1.20 | - | -
rxn06445: L-Proline:tRNA(Pro) ligase (AMP-forming) | ATP + H+ + L-Proline + tRNA(Pro) => PPi + AMP + L-Prolyl-tRNA(Pro) | cytosol | 6.1.1.15 | - | -
rxn06446: L-Serine:tRNA(Ser) ligase (AMP-forming) | ATP + L-Serine + tRNA(Ser) => PPi + AMP + L-Seryl-tRNA(Ser) | cytosol | 6.1.1.11 | - | -
rxn06447: L-Threonine:tRNA(Thr) ligase (AMP-forming) | ATP + L-Threonine + tRNA(Thr) => PPi + AMP + L-Threonyl-tRNA(Thr) | cytosol | 6.1.1.3 | - | -
rxn06448: L-Tryptophan -tRNA(Trp) ligase (AMP-forming) | ATP + L-Tryptophan + H+ + tRNA(Trp) => PPi + AMP + L-Tryptophanyl-tRNA(Trp) | cytosol | 6.1.1.2 | - | -
rxn06449: L-Valine:tRNAVal ligase (AMP-forming) | ATP + H+ + L-Valine + tRNA(Val) => PPi + AMP + L-Valyl-tRNA(Val) | cytosol | 6.1.1.9 | - | -
rxn06936: L-Aspartate:tRNA(Asp) ligase (AMP-forming) | ATP + L-Aspartate + H+ + tRNA(Asp) => PPi + AMP + L-Aspartyl-tRNA(Asp) | cytosol | 6.1.1.12, 6.1.1.23 | - | -